Organism: Zygosaccharomyces rouxii. Proteins placed by automatic annotation (unreviewed entries).

Sub-pathway: 5-phospho-alpha-D-ribose 1-diphosphate from D-ribose 5-phosphate (route I)
Step 1 of 1: ribose-phosphate diphosphokinase (EC 2.7.6.1). Genes: ZYRO0B02266g (C5DQQ9), ZYRO0B03322g (C5DQV6), ZYRO0B13024g (C5DS15)
  D-ribose 5-phosphate + ATP = 5-phospho-alpha-D-ribose 1-diphosphate + AMP + H(+) [RHEA:15609]

Not placed at a step:
Other members. Genes: ZYRO0B04818g (C5DR16)

Pathway: 5-phospho-alpha-D-ribose 1-diphosphate biosynthesis (metabolic intermediate biosynthesis) in Zygosaccharomyces rouxii.
